A KEGG organism pathway
Organism: Advenella alkanexedens (Prokaryotes > Bacteria > Betaproteobacteria > Advenella)
Projected from a reference pathway through KEGG orthologs, so not all of it need apply to this organism.

Reaction sequence 1:
(1) D-Glucose 1-phosphate => dTDP-glucose. dTTP + D-Glucose 1-phosphate <=> Diphosphate + dTDP-glucose (R02328, EC 2.7.7.24). Catalysed by glucose-1-phosphate thymidylyltransferase: rfbA (Q3V95_02620), rfbA (Q3V95_02680).
(2) dTDP-glucose => dTDP-4-oxo-6-deoxy-D-glucose. dTDP-glucose <=> dTDP-4-oxo-6-deoxy-D-glucose + H2O (R06513, EC 4.2.1.46). Catalysed by dTDP-glucose 4,6-dehydratase: rfbB (Q3V95_02615), rfbB (Q3V95_02675).
(3) dTDP-4-oxo-6-deoxy-D-glucose <=> dTDP-4-dehydro-beta-L-rhamnose (R06514, EC 5.1.3.13). Catalysed by dTDP-4-dehydrorhamnose 3,5-epimerase: rfbC (Q3V95_02630), rfbC (Q3V95_02695).
(4) dTDP-4-dehydro-beta-L-rhamnose => dTDP-L-rhamnose. dTDP-L-rhamnose + NADP+ <=> dTDP-4-dehydro-beta-L-rhamnose + NADPH + H+ (R02777, EC 1.1.1.133). Catalysed by dTDP-4-dehydrorhamnose reductase: rfbD (Q3V95_10715).

Further reactions:
D-Glucose 1-phosphate <=> D-Glucose 6-phosphate (R08639, EC 5.4.2.2). Catalysed by phosphomannomutase / phosphoglucomutase: Q3V95_04275.
1D-myo-Inositol 3-phosphate => myo-Inositol. 1D-myo-Inositol 3-phosphate + H2O <=> myo-Inositol + Orthophosphate (R01187, EC 3.1.3.25). Catalysed by myo-inositol-1(or 4)-monophosphatase: Q3V95_04835, Q3V95_05585.

The pathway described above: Streptomycin biosynthesis - Advenella alkanexedens
KEGG pathway aaln00521
Class: Metabolism > Biosynthesis of other secondary metabolites

Modules complete in this genome:
dTDP-L-Rha biosynthesis, Glc-1P => dTDP-L-Rha (M00793)
